A KEGG organism pathway
Organism: Mycobacterium cookii (Prokaryotes > Bacteria > Actinomycetota > Mycobacterium)
Projected from a reference pathway through KEGG orthologs, so not all of it need apply to this organism.

## Reactions
* Benzyl alcohol => Benzaldehyde. Benzyl alcohol + NAD+ <=> Benzaldehyde + NADH + H+ (R01763, EC 1.1.1.90). Catalysed by aryl-alcohol dehydrogenase: MCOO_07490.
* 3-Chloro-2-methyldienelactone => 3-Chloro-2-methylmaleylacetate. 3-Chloro-2-methyldienelactone + H2O <=> 3-Chloro-2-methylmaleylacetate (R09220, EC 3.1.1.45). Catalysed by carboxymethylenebutenolidase: MCOO_01790, MCOO_09620, MCOO_10980.
* 2-Chloro-5-methyl-cis-dienelactone => 2-Chloro-5-methylmaleylacetate. 2-Chloro-5-methyl-cis-dienelactone + H2O <=> 2-Chloro-5-methylmaleylacetate (R09222, EC 3.1.1.45). Catalysed by carboxymethylenebutenolidase: MCOO_01790, MCOO_09620, MCOO_10980.

This pathway is Toluene degradation - Mycobacterium cookii.
KEGG pathway mcoo00623
Class: Metabolism > Xenobiotics biodegradation and metabolism
